# Chromatin organisation > DNA methylation > RNA-directed DNA methylation (RdDM) pathway > DNA methylation accessory complex (DDR) > component RDM1

Organism: Chenopodium quinoa
Source: MapMan bin assignment (PLAZA 5.0)

Genes assigned to this bin (3):
- AUR62001087
- LOC110687723 (protein RDM1-like)
- LOC110727720 (protein RDM1-like)

Identifier: 12.5.1.14.3
Parent bin: Chromatin organisation > DNA methylation > RNA-directed DNA methylation (RdDM) pathway > DNA methylation accessory complex (DDR)
